# Protein biosynthesis > organelle machinery > mitochondrial ribosome > large ribosomal subunit proteome > component mtRPL2-N-terminal

Organism: Panicum hallii
Source: MapMan bin assignment (PLAZA 5.0)

Genes assigned to this bin (2):
- Pahal.5G371750
- Pahal.2G193700

Identifier: 17.7.1.1.2
Parent bin: Protein biosynthesis > organelle machinery > mitochondrial ribosome > large ribosomal subunit proteome
